A KEGG organism pathway
Organism: Austwickia sp. Fred_18-Q3-R57-64_BATAC.85v2 (Prokaryotes > Bacteria > Actinomycetota > Austwickia)
Genes are placed on KEGG's reference pathway by orthology. The organism may not use every step.

Reactions:
Long-chain acyl-CoA + Primary alcohol => Wax ester. Long-chain acyl-CoA + Long-chain alcohol <=> CoA + Wax ester (R13459, EC 2.3.1.75). Catalysed by wax synthase / diacylglycerol O-acyltransferase: IPK37_09275, IPK37_14615.
Long-chain acyl-CoA => Long-chain alcohol. Long-chain acyl-CoA + 2 NADPH + 2 H+ <=> Long-chain alcohol + 2 NADP+ + CoA (R10104, EC 1.2.1.84). Catalysed by alcohol-forming fatty acyl-CoA reductase: IPK37_00195.

The pathway described above: Cutin, suberine and wax biosynthesis - Austwickia sp. Fred_18-Q3-R57-64_BATAC.85v2
KEGG pathway aus00073
Class: Metabolism > Lipid metabolism
